Protein translocation > nucleus > nucleocytoplasmic transport > cargo receptor activities > import karyopherin (IMPA)
Helianthus annuus, MapMan bin assignment (PLAZA 5.0)

Identifier: 23.5.1.2.1
Parent bin: Protein translocation > nucleus > nucleocytoplasmic transport > cargo receptor activities

Genes assigned to this bin (8):
HanXRQChr01g0030161, HanXRQChr02g0049011, HanXRQChr10g0299271, HanXRQChr11g0350031, HanXRQChr11g0353251, HanXRQChr13g0394401, HanXRQChr13g0399551, HanXRQChr16g0513271
